# Xylene degradation - Actinoalloteichus hymeniacidonis
KEGG pathway ahm00622
Organism: Actinoalloteichus hymeniacidonis (Prokaryotes > Bacteria > Actinomycetota > Actinoalloteichus)
Genes are placed on KEGG's reference pathway by orthology. The organism may not use every step.
Class: Metabolism > Xenobiotics biodegradation and metabolism

## Reactions
4-Methylbenzyl alcohol => p-Tolualdehyde. 4-Methylbenzyl alcohol + NAD+ <=> p-Tolualdehyde + NADH + H+ (R05282, EC 1.1.1.90). Catalysed by aryl-alcohol dehydrogenase: TL08_14515.
2-Methylbenzyl alcohol => 2-Methylbenzaldehyde. 2-Methylbenzyl alcohol + NAD+ <=> 2-Methylbenzaldehyde + NADH + H+ (R05348, EC 1.1.1.90). Catalysed by aryl-alcohol dehydrogenase: TL08_14515.
3-Methylbenzyl alcohol => 3-Methylbenzaldehyde. 3-Methylbenzyl alcohol + NAD+ <=> 3-Methylbenzaldehyde + NADH + H+ (R05347, EC 1.1.1.90). Catalysed by aryl-alcohol dehydrogenase: TL08_14515.
